Organism: Elsinoe ampelina. Proteins placed by automatic annotation (unreviewed entries).

Sub-pathway: CDP-diacylglycerol from sn-glycerol 3-phosphate
Step 3 of 3: phosphatidate cytidylyltransferase (EC 2.7.7.41). Genes: BDZ85DRAFT_255637 (A0A6A6GRB7)
  a 1,2-diacyl-sn-glycero-3-phosphate + CTP + H(+) = a CDP-1,2-diacyl-sn-glycerol + diphosphate [RHEA:16229]

Not placed at a step:
Other members. Genes: BDZ85DRAFT_300313 (A0A6A6GPL3)

Pathway: CDP-diacylglycerol biosynthesis (phospholipid metabolism) in Elsinoe ampelina.
